16bestgem Fragilariopsis cylindrus: reductive TCA cycle II
Organism: Fragilariopsis cylindrus
4 reactions and 20 genes.

1. fumarase precursor
   (S)-malate ⇌ fumarate + H2O  (cytosol)
   Genes: (FRACYDRAFT_209986) or (FRACYDRAFT_180252) or (FRACYDRAFT_208253) or (FRACYDRAFT_184776)

2. putative succinate dehydrogenase/fumarate reductase iron-sulfur protein
   a menaquinol + fumarate ⇌ a menaquinone + succinate  (cytosol)
   Genes: (FRACYDRAFT_227880 and FRACYDRAFT_287448) or (FRACYDRAFT_173934) or (FRACYDRAFT_271472) or (FRACYDRAFT_237199) or (FRACYDRAFT_196661)

3. mitochondrial succinyl-CoA synthetase alpha subunit
   CoA + ATP + succinate ⇌ succinyl-CoA + ADP + phosphate  (cytosol)
   Genes: (FRACYDRAFT_276978 and FRACYDRAFT_226444) or (FRACYDRAFT_269015) or (FRACYDRAFT_226444) or (FRACYDRAFT_276978)

4. malate dehydrogenase
   (S)-malate + NAD+ ⇌ oxaloacetate + NADH + H+  (cytosol)
   Genes: (FRACYDRAFT_275301 and FRACYDRAFT_287426) or (FRACYDRAFT_195398) or (FRACYDRAFT_239491) or (FRACYDRAFT_291625) or (FRACYDRAFT_287428) or (FRACYDRAFT_245629)

Genes: FRACYDRAFT_209986, FRACYDRAFT_180252, FRACYDRAFT_208253, FRACYDRAFT_184776, FRACYDRAFT_275301, FRACYDRAFT_287426, FRACYDRAFT_195398, FRACYDRAFT_239491, FRACYDRAFT_291625, FRACYDRAFT_287428, FRACYDRAFT_245629, FRACYDRAFT_227880, FRACYDRAFT_287448, FRACYDRAFT_173934, FRACYDRAFT_271472, FRACYDRAFT_237199, FRACYDRAFT_196661, FRACYDRAFT_276978, FRACYDRAFT_226444, FRACYDRAFT_269015